Base excision repair
Organism: Rattus norvegicus. WikiPathways WP4752.
This pathway was inferred from Homo sapiens pathway WP4752.gpml (WP4752_r142462) with a 96.0% conversion rate.
Classified as: base excision repair pathway; DNA repair pathway

Base excision repair is a cellular mechanism that repairs damaged DNA throughout the cell cycle. It is primarily responsible for removing small, non-helix-distorting base lesions from the genome. 
Base excision repair is important for removing damaged bases that could otherwise cause mutations by mispairing, or could lead to breaks in DNA during replication. 

BER is initiated by DNA glycosylases, which recognize and remove specific damaged or inappropriate bases, forming AP sites. These are then cleaved by an AP endonuclease. The resulting single-strand break can then be processed by either short-patch (where a single nucleotide is replaced) or long-patch BER (where 2-10 new nucleotides are synthesized). The choice between short- and long-patch repair is currently under investigation. Various factors are thought to influence this decision, including the type of lesion, the cell cycle stage, and whether the cell is terminally differentiated or actively dividing. Some lesions, such as oxidized or reduced AP sites, are resistant to pol β lyase activity and therefore must be processed by long-patch BER.

This pathway is based on information from REPAIRtoire (http://repairtoire.genesilico.pl/Pathway/4/), Wikipedia (https://en.wikipedia.org/wiki/Base_excision_repair) and KEGG (https://www.genome.jp/dbget-bin/www_bget?map03410). The description was adapted from REPAIRtoire, layout is based on KEGG.

Interactions:
- 5'; 5'; 3'; 3' leads to 5'; 5'; 3'; 3' (catalysed by (Ung, Smug1, Mutyh, Mpg, Mbd4, Tdg))
- 5'; 5'; 3'; 3' leads to OH; 5'; 5'; 3'; 3' (catalysed by Apex1)
- OH; 5'; 5'; 3'; 3' leads to OH; 5'; 5'; 3'; 3' (catalysed by (Polb, Poll, AABR07035218.1 (Hmgb1)))
- OH; 5'; 5'; 3'; 3' leads to 5'; 5'; 3'; 3'
- OH; 5'; 5'; 3'; 3' leads to 5'; 5'; 3'; 3' (with (Parp1, Parp2, Parp3, Mphosph8 (Parp4), PARPG, Adprs); catalysed by (Xrcc1, Polb, Polg2, Polg, Aptx))
- 5'; 5'; 3'; 3' leads to 5'; 5'; 3'; 3' (catalysed by Lig3:Xrcc1 complex, Lig1)
- 5'; 5'; 3'; 3' leads to 5'; 5'; 3'; 3' (catalysed by Pcna:Fen1 complex)
- 5'; 5'; 3'; 3' leads to 5'; 5'; 3'; 3' (catalysed by Lig1:Pcna complex)
- 5'; 5'; 3'; 3' leads to 5'; 5'; 3'; 3' (catalysed by (Ogg1, Nthl1, Neil1, Neil2, Neil3))
- 5'; 5'; 3'; 3' leads to OH; 5'; 5'; 3'; 3' (catalysed by (Apex1, Pnkp, Tdp1))

Genes and proteins (43): Apex1, Pnkp, Ogg1, Nthl1, Neil1, Neil2, Neil3, Xrcc1, Lig3, Lig1, Polb, Ung, Smug1, Mutyh, Mpg, Mbd4, Tdg, Poll, Hmgb1, Pole, Pold1, Pold2, Pole2, Pole3-ps2, Pole4, Pold3, Pold4, Pcna, Fen1, Parp1, Parp2, Tdp1, Parp3, Parp4, Adprs, Polg2, Polg, Rfc1, Rfc2, Rfc3, Rfc4, Rfc5, Aptx

Diagram labels: Long patch BER; Short patch BER; Deaminated, alkylated or mismatched base; Oxidized or ring-saturated base; Recognition by glycosylases and removal of damaged base; AP site; Poly-ADP-ribosylation; End processing; 3' hydroxyl adjacent to 5' deoxyribosephosphate (dRP); Gap filling and strand displacement; Gap filling; Ligation; Native DNA
Notes on components:
- Pnkp: PKNP has a kinase domain which phosphorylates 5' hydroxyl ends, and a phosphatase domain, which removes phosphates from 3' ends.
References:
- Almeida KH et al. (2007) A unified view of base excision repair: lesion-dependent protein complexes regulated by post-translational modification. DNA Repair (Amst). PMID 17337257
- Ikeda S et al. (2001) [Base excision repair: DNA glycosylase and AP endonuclease]. Tanpakushitsu Kakusan Koso. PMID 11436317
- REPAIRtoire Base excision repair REPAIRtoire. URL http://repairtoire.genesilico.pl/Pathway/4/
- KEGG https://www.genome.jp/dbget-bin/www_bget?map03410. KEGG Pathway map03410
- Krwawicz J et al. (2007) Bacterial DNA repair genes and their eukaryotic homologues: 1. Mutations in genes involved in base excision repair (BER) and DNA-end processors and their implication in mutagenesis and human disease. Acta Biochim Pol. PMID 17893748
- Moen MN et al. (2011) Uracil-DNA glycosylase of Thermoplasma acidophilum directs long-patch base excision repair, which is promoted by deoxynucleoside triphosphates and ATP/ADP, into short-patch repair. J Bacteriol. PMID 21665970